L-asparagine biosynthesis in Hoylesella loescheii DSM 19665 = JCM 12249 = ATCC 15930

Class: Amino-acid biosynthesis. Proteins placed by automatic annotation (unreviewed entries).

Sub-pathway: L-asparagine from L-aspartate (ammonia route)
Step 1 of 1: aspartate--ammonia ligase (EC 6.3.1.1). Genes: asnA (HMPREF1991_02088, A0A069QIE1)
  L-aspartate + NH4(+) + ATP = L-asparagine + AMP + diphosphate + H(+) [RHEA:11372]
